Phosphonate and phosphinate metabolism - Kushneria phosphatilytica
KEGG pathway kuy00440
Organism: Kushneria phosphatilytica (Prokaryotes > Bacteria > other Gammaproteobacteria > Kushneria)
Derived from the reference map by orthology, which does not show that the pathway is active here.
Class: Metabolism > Metabolism of other amino acids

Reactions
  Methylphosphonate => alpha-D-Ribose 1-methylphosphonate 5-triphosphate. ATP + Methylphosphonate <=> alpha-D-Ribose 1-methylphosphonate 5-triphosphate + Adenine (R10185, EC 2.7.8.37). Catalysed by alpha-D-ribose 1-methylphosphonate 5-triphosphate synthase subunit PhnL: phnL (FY550_15185); alpha-D-ribose 1-methylphosphonate 5-triphosphate synthase subunit PhnI: FY550_15170; alpha-D-ribose 1-methylphosphonate 5-triphosphate synthase subunit PhnH: phnH (FY550_15165); alpha-D-ribose 1-methylphosphonate 5-triphosphate synthase subunit PhnG: phnG (FY550_15160).
  alpha-D-Ribose 1-methylphosphonate 5-triphosphate => alpha-D-Ribose 1-methylphosphonate 5-phosphate. alpha-D-Ribose 1-methylphosphonate 5-triphosphate + H2O <=> alpha-D-Ribose 1-methylphosphonate 5-phosphate + Diphosphate (R10186, EC 3.6.1.63). Catalysed by alpha-D-ribose 1-methylphosphonate 5-triphosphate diphosphatase: FY550_15190.
  alpha-D-Ribose 1-methylphosphonate 5-phosphate => Methane + alpha-D-Ribose 1,2-cyclic phosphate 5-phosphate. alpha-D-Ribose 1-methylphosphonate 5-phosphate + S-Adenosyl-L-methionine + Reduced acceptor <=> alpha-D-Ribose 1,2-cyclic phosphate 5-phosphate + Methane + L-Methionine + 5'-Deoxyadenosine + Acceptor (R10204, EC 4.7.1.1). Catalysed by alpha-D-ribose 1-methylphosphonate 5-phosphate C-P lyase: FY550_15175.
  alpha-D-Ribose 1,2-cyclic phosphate 5-phosphate => D-Ribose 1,5-bisphosphate. alpha-D-Ribose 1,2-cyclic phosphate 5-phosphate + H2O <=> D-Ribose 1,5-bisphosphate (R10205, EC 3.1.4.55). Catalysed by phosphoribosyl 1,2-cyclic phosphate phosphodiesterase: phnP (FY550_15205).
